Pathway: Epithelial cell signaling in Helicobacter pylori infection - Dipodomys merriami (Merriam's kangaroo rat)
KEGG pathway dmer05120
Organism: Dipodomys merriami (Merriam's kangaroo rat) (Eukaryotes > Animals > Mammals > Rodents)
The steps and any description are KEGG's general ones. This genome's genes are matched to them by orthology.
Only part of this genome's gene assignments is listed here.
Class: Human Diseases > Infectious disease: bacterial

Two major virulence factors of H. pylori are the vacuolating cytotoxin (VacA) and the cag type-IV secretion system (T4SS) and its translocated effector protein, cytotoxin-associated antigen A (CagA). VacA binds to lipid rafts and glycosylphosphatidylinositol-anchored proteins (GPI-APs) of the target cell membrane. After insertion into the plasma membrane, VacA channels are endocytosed and eventually reach late endosomal compartments, increasing their permeability to anions with enhancement of the electrogenic vacuolar ATPase (v-ATPase) proton pump. In the presence of weak bases, osmotically active acidotropic ions will accumulate in the endosomes. This leads to water influx and vesicle swelling, an essential step in vacuole formation. In addition, it is reported that the VacA cleavage product binds to the tyrosine phosphatase receptor zeta (Ptprz) on epithelial cells and the induced signaling leads to the phosphorylation of the G protein-coupled receptor kinase-interactor 1 (Git1) and induces ulcerogenesis in mice. The other virulence factor cag T4SS mediates the translocation of the effector protein CagA, which is subsequently phosphorylated by a Src kinase. Phosphorylated CagA interacts with the protein tyrosine phosphatase SHP-2, thus stimulating its phosphatase activity. Activated SHP-2 is able to induce MAPK signalling through Ras/Raf-dependent and -independent mechanisms. Deregulation of this pathway by CagA may lead to abnormal proliferation and movement of gastric epithelial cells.

[Interactions and regulation (reference wiring, genes placed by orthology)]
- Adam17/138811394 [ADAM17] activates Hbegf.
- Hbegf activates Egfr.
- Cxcl8 activates 138829911 [CXCR1]/138823825 [CXCR2].
- 138829911 [CXCR1]/138823825 [CXCR2] acts indirectly on Adam10.
- Adam10 activates Hbegf.
- Csk inhibits Src/Lyn.
- Pak1 activates Map3k14.
- Pak1 acts indirectly on Map2k4 (phosphorylation).
- Map3k14 activates the complex of Chuk + Ikbkg + Ikbkb by phosphorylation.
- Map2k4 activates Mapk9/Mapk10/Mapk8 by phosphorylation.
- Mapk9/Mapk10/Mapk8 activates Jun.
- Jun induces expression of Cxcl8 and 138821058 [CXCL1_2_3]/138821074 [CXCL1_2_3].
- Chuk phosphorylates Nfkbia.
- Nfkbia dissociates from Nfkb1/138818806 [RELA].
- Nfkb1/138818806 [RELA] induces expression of Ccl5, 138821058 [CXCL1_2_3]/138821074 [CXCL1_2_3] and Cxcl8.
- Ikbkb phosphorylates Nfkbia.
- Mapk12/Mapk13/Mapk14 induces expression of Cxcl8 and 138821058 [CXCL1_2_3]/138821074 [CXCL1_2_3].
- Ptprz1 acts indirectly on Git1 (phosphorylation).
- Nod1 acts indirectly on Nfkb1/138818806 [RELA].
- Atp6v1h group (Atp6v1h, Atp6v1a, Atp6v0d2, Atp6v1b1, Atp6v1b2, Atp6v1c1, Atp6v1c2, Atp6v1d, Atp6v1e2, Atp6v1f, Atp6v1g1, Atp6v1g2, Atp6v1g3, Atp6v0e2, Atp6v0e1, Atp6v0a4, Tcirg1, Atp6v0a2, Atp6v0a1, Atp6ap1, 138806998 [ATPeV0D], 138815412 [ATPeV0D], 138809399 [ATPeV1D], 138816392 [ATPeV1E], 138817909 [ATPeV1E], 138819062 [ATPeV1G], 138825460 [ATPeV0C]) is linked to H+ (relation type not given).

[Genes]
- Plcg1 (138805170): phosphatidylinositol phospholipase C, gamma-1 [K01116; EC 3.1.4.11]
- Atp6v1h (138805720): V-type H+-transporting ATPase subunit H [K02144]
- Atp6v1a (138832357): V-type H+-transporting ATPase subunit A [K02145; EC 7.1.2.2]
- Atp6v0d2 (138805829): V-type H+-transporting ATPase subunit d [K02146]
- 138806998: V-type H+-transporting ATPase subunit d [K02146]
- 138815412: V-type H+-transporting ATPase subunit d [K02146]
- Atp6v1b1 (138804615): V-type H+-transporting ATPase subunit B [K02147]
- Atp6v1b2 (138823329): V-type H+-transporting ATPase subunit B [K02147]
- Atp6v1c1 (138805920): V-type H+-transporting ATPase subunit C [K02148]
- Atp6v1c2 (138822474): V-type H+-transporting ATPase subunit C [K02148]
- 138809399: V-type H+-transporting ATPase subunit D [K02149]
- Atp6v1d (138833265): V-type H+-transporting ATPase subunit D [K02149]
- 138816392: V-type H+-transporting ATPase subunit E [K02150]
- 138817909: V-type H+-transporting ATPase subunit E [K02150]
- Atp6v1e2 (138829035): V-type H+-transporting ATPase subunit E [K02150]
- Atp6v1f (138809776): V-type H+-transporting ATPase subunit F [K02151]
- 138819062: V-type H+-transporting ATPase subunit G [K02152]
- Atp6v1g1 (138820612): V-type H+-transporting ATPase subunit G [K02152]
- Atp6v1g2 (138828253): V-type H+-transporting ATPase subunit G [K02152]
- Atp6v1g3 (138841031): V-type H+-transporting ATPase subunit G [K02152]
- Atp6v0e2 (138809922): V-type H+-transporting ATPase subunit e [K02153]
- Atp6v0e1 (138820207): V-type H+-transporting ATPase subunit e [K02153]
- Atp6v0a4 (138809838): V-type H+-transporting ATPase subunit a [K02154]
- Tcirg1 (138818790): V-type H+-transporting ATPase subunit a [K02154]
- Atp6v0a2 (138828750): V-type H+-transporting ATPase subunit a [K02154]
- Atp6v0a1 (138830988): V-type H+-transporting ATPase subunit a [K02154]
- 138825460: V-type proton ATPase 16 kDa proteolipid subunit c [K02155]
- Casp3 (138823254): caspase 3 [K02187; EC 3.4.22.56]
- Nfkb1 (138826947): nuclear factor NF-kappa-B p105 subunit [K02580]
- Atp6ap1 (138839965): V-type H+-transporting ATPase S1 subunit [K03662]
- 138829911: C-X-C chemokine receptor type 1-like [K04175]
- Egfr (138809444): epidermal growth factor receptor [K04361; EC 2.7.10.1]
- Rac1 (138834790): Ras-related C3 botulinum toxin substrate 1 [K04392]
- Cdc42 (138838333): cell division control protein 42 [K04393]
- Pak1 (138836372): p21-activated kinase 1 [K04409; EC 2.7.11.1]
- Map2k4 (138830556): mitogen-activated protein kinase kinase 4 [K04430; EC 2.7.12.2]
- Mapk9 (138807956): mitogen-activated protein kinase 8/9/10 (c-Jun N-terminal kinase) [K04440; EC 2.7.11.24]
- Mapk10 (138820600): mitogen-activated protein kinase 8/9/10 (c-Jun N-terminal kinase) [K04440; EC 2.7.11.24]
- Mapk8 (138825964): mitogen-activated protein kinase 8/9/10 (c-Jun N-terminal kinase) [K04440; EC 2.7.11.24]
- Mapk12 (138811934): p38 MAP kinase [K04441; EC 2.7.11.24]
- Mapk13 (138828128): p38 MAP kinase [K04441; EC 2.7.11.24]
- Mapk14 (138828129): p38 MAP kinase [K04441; EC 2.7.11.24]
- Jun (138803313): transcription factor AP-1 [K04448]
- Map3k14 (138830953): mitogen-activated protein kinase kinase kinase 14 [K04466; EC 2.7.11.25]
- Chuk (138809011): inhibitor of nuclear factor kappa-B kinase subunit alpha [K04467; EC 2.7.11.10]
- Nfkbia (138830337): NF-kappa-B inhibitor alpha [K04734]
- 138818806: transcription factor p65 isoform X1 [K04735]
- 138823825: C-X-C chemokine receptor type 2-like [K05050]
- Met (138809734): proto-oncogene tyrosine-protein kinase Met [K05099; EC 2.7.10.1]
- 138821058: growth-regulated alpha protein-like [K05505]
- 138821074: permeability factor 2-like [K05505]
- Src (138816965): tyrosine-protein kinase Src [K05704; EC 2.7.10.2]
- Csk (138841907): C-terminal Src kinase [K05728; EC 2.7.10.4]
- Git1 (138830728): G protein-coupled receptor kinase interactor 1 [K05737]
- Lyn (138805735): tyrosine-protein kinase Lyn [K05854; EC 2.7.10.2]
- 138811394: disintegrin and metalloproteinase domain-containing protein 17 [K06059; EC 3.4.24.86]
- Adam17 (138822459): disintegrin and metalloproteinase domain-containing protein 17 [K06059; EC 3.4.24.86]
- F11r (138812226): junctional adhesion molecule 1 [K06089]
- Adam10 (138808956): disintegrin and metalloproteinase domain-containing protein 10 [K06704; EC 3.4.24.81]
- Jam2 (138832459): junctional adhesion molecule 2 [K06735]
- Jam3 (138838895): junctional adhesion molecule 3 [K06785]
- Igsf5 (138832547): junctional adhesion molecule 4 [K06786]
- Ikbkb (138823137): inhibitor of nuclear factor kappa-B kinase subunit beta [K07209; EC 2.7.11.10]
- Ikbkg (138839958): inhibitor of nuclear factor kappa-B kinase subunit gamma [K07210]
- Ptprz1 (138809749): receptor-type tyrosine-protein phosphatase zeta [K08114; EC 3.1.3.48]
- Hbegf (138837306): heparin-binding EGF-like growth factor [K08523]
- Nod1 (138821825): nucleotide-binding oligomerization domain-containing protein 1 [K08727]
- Cxcl8 (138820549): (RefSeq) interleukin-8 [K10030]
- Ccl5 (138830366): (RefSeq) C-C motif chemokine 5 [K12499]
